Ubiquinone biosynthesis in Luteibacter rhizovicinus

Class: Cofactor biosynthesis. Proteins placed by automatic annotation (unreviewed entries).

Member: 4-hydroxybenzoate polyprenyltransferase (EC 2.5.1.39). Genes: ubiA (EC912_107122, A0A4R3YMR7)
  all-trans-octaprenyl diphosphate + 4-hydroxybenzoate = 4-hydroxy-3-(all-trans-octaprenyl)benzoate + diphosphate [RHEA:27782]
Member: 2-methoxy-6-polyprenyl-1,4-benzoquinol methylase (EC 2.1.1.201); demethylmenaquinone methyltransferase (EC 2.1.1.163). Genes: ubiE (EC912_102576, A0A4R3YUX9)
  a 2-methoxy-6-(all-trans-polyprenyl)benzene-1,4-diol + S-adenosyl-L-methionine = a 5-methoxy-2-methyl-3-(all-trans-polyprenyl)benzene-1,4-diol + S-adenosyl-L-homocysteine + H(+) [RHEA:28286]
  a 2-demethylmenaquinol + S-adenosyl-L-methionine = a menaquinol + S-adenosyl-L-homocysteine + H(+) [RHEA:42640]
Member: 3-demethylubiquinol 3-O-methyltransferase (EC 2.1.1.64); 2-polyprenyl-6-hydroxyphenol methylase (EC 2.1.1.222). Genes: ubiG (EC912_101146, A0A4R3YWT5)
  a 3-demethylubiquinol + S-adenosyl-L-methionine = a ubiquinol + S-adenosyl-L-homocysteine + H(+) [RHEA:44380]
  a 3-(all-trans-polyprenyl)benzene-1,2-diol + S-adenosyl-L-methionine = a 2-methoxy-6-(all-trans-polyprenyl)phenol + S-adenosyl-L-homocysteine + H(+) [RHEA:31411]
Member: 3-demethoxyubiquinol 3-hydroxylase (EC 1.14.99.60). Genes: coq7 (EC912_10855, A0A4R3YLX7)
  a 5-methoxy-2-methyl-3-(all-trans-polyprenyl)benzene-1,4-diol + AH2 + O2 = a 3-demethylubiquinol + A + H2O [RHEA:50908]
Other members. Genes: EC912_10449 (A0A4R3YM21), EC912_10450 (A0A4R3YNE8), ubiK (EC912_102610, A0A4R3YUN4), ubiJ (EC912_102598, A0A4R3YWN6), EC912_102599 (A0A4V2W4K6)
